MapMan bin: Solute transport > porins > outer membrane porin (OEP23)
Species: Anthoceros agrestis
Database: MapMan bin assignment (PLAZA 5.0)
Identifier: 24.4.3
Parent bin: Solute transport > porins

Genes assigned to this bin (1):
- AagrBONN_evm.TU.Sc2ySwM_117.3401
